Clusters of the STRING functional association network
Organism: Nelumbo nucifera

Transcription factor AIB/MYC-like, and CO/COL/TOC1, conserved site: LOC104589438, LOC104591817, LOC104604676, LOC104608778, LOC104610347
CO/COL/TOC1, conserved site, and Transport inhibitor response 1 domain: LOC104600505, LOC104596994, LOC104601209, LOC104605341, LOC104609287
Mixed, incl. Lipase, GDXG, putative serine active site, and Carboxylesterase family: LOC104586093, LOC104586940, LOC104595380, LOC104601602, LOC104603000, LOC104607897, LOC104603479
Mixed, incl. Transcription factor bHLH95-like, basic helix-loop-helix domain, and Lipase, GDXG, putative serine active site: LOC104585722, LOC104589702, LOC104599664, LOC104604971, LOC104601471, LOC104607469
Mixed, incl. PPPDE peptidase domain, and Serine carboxypeptidase, serine active site: LOC104589265, LOC104589375, LOC104602188, LOC104604286, LOC104604019, LOC104604796, LOC104587942, LOC104593216
Mixed, incl. Basic region leucin zipper, and Regulation of systemic acquired resistance: LOC104585942, LOC104586651, LOC104589079, LOC104588232, LOC104589490, LOC104588879, LOC104590490, LOC104593137, LOC104589024, LOC104590143, LOC104592809, LOC104590188, LOC104591247, LOC104591792, LOC104595742, LOC104595718, LOC104595773, LOC104597511, LOC104597833, LOC104595876, LOC104598845, LOC104600484, LOC104600353, LOC104602900, LOC104599484, LOC104601942, LOC104600043, LOC104600061, LOC104604256, LOC104600680, LOC104601573, LOC104605451, LOC104602601, LOC104606664, LOC104603459, LOC104603482, LOC104607994, LOC104608860, LOC104605135, LOC104605886, LOC104606282, LOC104607206, LOC104607681, LOC104607761, LOC104608116, LOC104609130, LOC104612108, LOC104613430, LOC104612002, LOC104613056, LOC104587178, LOC104591497, LOC109114840, LOC104605081, LOC104603629, LOC109115062, LOC104605825, LOC104613171
Mixed, incl. EDS1, EP domain, and Regulation of systemic acquired resistance: LOC104585942, LOC104589490, LOC104588879, LOC104593137, LOC104590143, LOC104591247, LOC104595742, LOC104595718, LOC104595773, LOC104595876, LOC104598845, LOC104600484, LOC104602900, LOC104601942, LOC104600061, LOC104605451, LOC104602601, LOC104606664, LOC104603459, LOC104607994, LOC104605135, LOC104607761, LOC104609130, LOC104612108, LOC104613056, LOC104587178, LOC104591497, LOC109114840, LOC104605825, LOC104613171
Mixed, incl. EDS1, EP domain, and Regulation of systemic acquired resistance: LOC104585942, LOC104588879, LOC104590143, LOC104591247, LOC104595742, LOC104595718, LOC104595773, LOC104595876, LOC104598845, LOC104600484, LOC104602900, LOC104601942, LOC104600061, LOC104605451, LOC104602601, LOC104606664, LOC104607994, LOC104605135, LOC104609130, LOC104613056, LOC104587178, LOC109114840, LOC104605825
EDS1, EP domain, and Regulation of systemic acquired resistance: LOC104585942, LOC104588879, LOC104595742, LOC104595718, LOC104595876, LOC104598845, LOC104600484, LOC104602900, LOC104601942, LOC104600061, LOC104605451, LOC104602601, LOC104606664, LOC104607994, LOC104605135, LOC104609130, LOC104613056, LOC104605825
EDS1, EP domain, and Regulation of systemic acquired resistance: LOC104585942, LOC104595742, LOC104595718, LOC104600484, LOC104602900, LOC104600061, LOC104602601, LOC104606664, LOC104607994, LOC104605135, LOC104613056, LOC104605825
EDS1, EP domain: LOC104585942, LOC104595718, LOC104606664, LOC104607994, LOC104605825
Translation preinitiation complex, and Recycling of eIF2:GDP: LOC104585667, LOC104586573, LOC104585956, LOC104587212, LOC104588303, LOC104590518, LOC104588720, LOC104588972, LOC104589119, LOC104590313, LOC104591719, LOC104592171, LOC104590308, LOC104590937, LOC104594151, LOC104597292, LOC104595169, LOC104598827, LOC104599180, LOC104599552, LOC104600182, LOC104600288, LOC104599125, LOC104602359, LOC104599405, LOC104602529, LOC104601107, LOC104605188, LOC104604890, LOC104602528, LOC104606256, LOC104603062, LOC104606057, LOC104608212, LOC104605118, LOC104605294, LOC104609262, LOC104609316, LOC104606539, LOC104610645, LOC104611061, LOC104607969, LOC104607855, LOC104612801, LOC104609940, LOC104610193, LOC104610487, LOC104610932, LOC104613455, LOC104599352, LOC104599695
Mixed, incl. Somatic cell DNA recombination, and Negative regulation of ubiquitin protein ligase activity: LOC104589490, LOC104593137, LOC104603459, LOC104607761, LOC104613171
Mixed, incl. Seed dormancy control, and CCAAT/enhancer-binding protein C/EBP: LOC104586651, LOC104589079, LOC104588232, LOC104590490, LOC104589024, LOC104592809, LOC104590188, LOC104591792, LOC104597511, LOC104597833, LOC104600353, LOC104599484, LOC104600043, LOC104604256, LOC104600680, LOC104601573, LOC104603482, LOC104608860, LOC104605886, LOC104606282, LOC104607206, LOC104607681, LOC104608116, LOC104613430, LOC104612002, LOC104605081, LOC104603629, LOC109115062
Seed dormancy control, and Regulatory protein NPR, central domain: LOC104586651, LOC104589079, LOC104590490, LOC104589024, LOC104591792, LOC104597511, LOC104599484, LOC104600043, LOC104604256, LOC104600680, LOC104601573, LOC104603482, LOC104608860, LOC104605886, LOC104607206, LOC104607681, LOC104608116, LOC104612002, LOC104603629
Regulatory protein NPR, central domain, and Seed dormancy control: LOC104586651, LOC104590490, LOC104589024, LOC104600043, LOC104600680, LOC104601573, LOC104608860, LOC104605886, LOC104607681, LOC104608116, LOC104612002
Regulatory protein NPR, and Seed dormancy control: LOC104586651, LOC104589024, LOC104600043, LOC104600680, LOC104605886, LOC104608116
Formation of cytoplasmic translation initiation complex, and Eukaryotic translation initiation factor SUI1: LOC104585667, LOC104586573, LOC104585956, LOC104588303, LOC104590518, LOC104588720, LOC104588972, LOC104589119, LOC104591719, LOC104592171, LOC104594151, LOC104595169, LOC104599180, LOC104599552, LOC104600182, LOC104600288, LOC104599125, LOC104599405, LOC104602529, LOC104604890, LOC104606256, LOC104606057, LOC104608212, LOC104605294, LOC104609316, LOC104606539, LOC104611061, LOC104607969, LOC104607855, LOC104612801, LOC104610193, LOC104610487, LOC104610932, LOC104613455, LOC104599695
CCAAT/enhancer-binding protein C/EBP, and Seed dormancy control: LOC104591792, LOC104597511, LOC104604256, LOC104603482, LOC104603629
Formation of cytoplasmic translation initiation complex: LOC104586573, LOC104585956, LOC104588303, LOC104590518, LOC104588720, LOC104588972, LOC104589119, LOC104591719, LOC104592171, LOC104595169, LOC104599180, LOC104599552, LOC104600182, LOC104599125, LOC104599405, LOC104602529, LOC104606256, LOC104606057, LOC104608212, LOC104605294, LOC104609316, LOC104611061, LOC104610193, LOC104610487, LOC104613455, LOC104599695
Translation preinitiation complex: LOC104585956, LOC104588303, LOC104590518, LOC104589119, LOC104592171, LOC104595169, LOC104599552, LOC104600182, LOC104599405, LOC104602529, LOC104606057, LOC104608212, LOC104609316, LOC104610193, LOC104613455, LOC104599695
Uncharacterized protein At4g06598-like, and G-box binding factor 1-like, bZIP domain, plant: LOC104590188, LOC104597833, LOC104600353, LOC104613430, LOC104605081
Eukaryotic translation initiation factor 2 complex, and Eukaryotic 43S preinitiation complex: LOC104585956, LOC104588303, LOC104590518, LOC104589119, LOC104592171, LOC104600182, LOC104599405, LOC104602529
Mixed, incl. Chloroplast nucleoid, and Peptidyl-lysine monomethylation: LOC104586176, LOC104586281, LOC104591644, LOC104587626, LOC104590874, LOC104593326, LOC104592944, LOC104594273, LOC104597036, LOC104593506, LOC104596216, LOC104597949, LOC104598072, LOC104598841, LOC104600055, LOC104597904, LOC104599142, LOC104599951, LOC104599763, LOC104604608, LOC104604057, LOC104602125, LOC104605838, LOC104606069, LOC104608007, LOC104604727, LOC104610272, LOC104609704, LOC104607250, LOC104607939, LOC104608341, LOC104612199, LOC104612687, LOC104610342, LOC104610222, LOC104612463, LOC104597831
Mixed, incl. Chloroplast nucleoid, and Thioredoxin-like domain: LOC104586176, LOC104586281, LOC104591644, LOC104587626, LOC104590874, LOC104593326, LOC104597036, LOC104597949, LOC104600055, LOC104597904, LOC104599763, LOC104604608, LOC104604057, LOC104602125, LOC104605838, LOC104606069, LOC104608007, LOC104607939, LOC104612199, LOC104610222, LOC104597831
Plastid-encoded plastid RNA polymerase complex, and Chloroplast nucleoid: LOC104586176, LOC104586281, LOC104591644, LOC104593326, LOC104597036, LOC104597949, LOC104597904, LOC104599763, LOC104604608, LOC104604057, LOC104602125, LOC104605838, LOC104606069, LOC104608007, LOC104610222
Plastid-encoded plastid RNA polymerase complex, and Thioredoxin-like domain: LOC104591644, LOC104597036, LOC104597904, LOC104599763, LOC104604057, LOC104602125, LOC104605838, LOC104606069, LOC104608007, LOC104610222
Plastid-encoded plastid RNA polymerase complex, and SAP domain superfamily: LOC104591644, LOC104599763, LOC104602125, LOC104608007, LOC104610222
Mixed, incl. Rubisco LSMT substrate-binding, and PIF1-like helicase: LOC104592944, LOC104594273, LOC104596216, LOC104598072, LOC104598841, LOC104599142, LOC104604727, LOC104610272, LOC104609704, LOC104607250, LOC104608341, LOC104612687, LOC104610342, LOC104612463
Rubisco LSMT substrate-binding, and MINDY deubiquitinase: LOC104594273, LOC104596216, LOC104598072, LOC104599142, LOC104607250, LOC104608341
PIF1-like helicase, and SET domain: LOC104604727, LOC104609704, LOC104612687, LOC104610342, LOC104612463
Mixed, incl. DNA glycosylase, and Universal stress protein A family: LOC104588697, LOC104587018, LOC104595671, LOC104597672, LOC104595760, LOC104599717, LOC104599431, LOC104602218, LOC104602931, LOC104599228, LOC104603139, LOC104602249, LOC104602257, LOC104602930, LOC104601852, LOC104605699, LOC104602231, LOC104602992, LOC104603287, LOC104607958, LOC104605235, LOC104609920, LOC104610746, LOC104612293, LOC104612596, LOC104612606, LOC104611178, LOC104612874, LOC109113956, LOC104602239, LOC109115878
Mixed, incl. Universal stress protein A family, and Protein of unknown function DUF1223: LOC104587018, LOC104597672, LOC104599717, LOC104602931, LOC104603139, LOC104602249, LOC104602257, LOC104602930, LOC104605699, LOC104607958, LOC104605235, LOC104612293, LOC104612596, LOC104612606, LOC104611178, LOC104602239
Mixed, incl. Protein of unknown function DUF1223, and Polygalacturonase QRT3-like: LOC104597672, LOC104599717, LOC104603139, LOC104602257, LOC104602930, LOC104605699, LOC104612293, LOC104612596, LOC104612606, LOC104611178
Mixed, incl. Polygalacturonase QRT3-like, and Domain of unknown function DUF2470: LOC104597672, LOC104599717, LOC104612293, LOC104612596, LOC104612606
Helix-hairpin-helix, base-excision DNA repair, C-terminal, and Endonuclease MutS2: LOC104587018, LOC104602931, LOC104602249, LOC104607958, LOC104605235
Alkylbase DNA N-glycosylase activity, and BCAS3-like: LOC104588697, LOC104595671, LOC104595760, LOC104599431, LOC104599228, LOC104601852, LOC104603287, LOC104609920, LOC104610746, LOC109113956, LOC109115878
Alkylated DNA binding, and Armadillo/beta-catenin-like repeats: LOC104588697, LOC104595671, LOC104599431, LOC104601852, LOC104609920
Mixed, incl. Other types of O-glycan biosynthesis, and Protein of unknown function DUF1997: LOC104586125, LOC104588162, LOC104588180, LOC104589446, LOC104589196, LOC104586868, LOC104586533, LOC104587326, LOC104592984, LOC104588480, LOC104588506, LOC104588571, LOC104591607, LOC104593892, LOC104592067, LOC104593035, LOC104597030, LOC104597586, LOC104597684, LOC104595749, LOC104595508, LOC104599442, LOC104597568, LOC104601422, LOC104598393, LOC104600818, LOC104604582, LOC104600766, LOC104603944, LOC104605662, LOC104604501, LOC104606467, LOC104605418, LOC104603105, LOC104604410, LOC104607683, LOC104607662, LOC104608290, LOC104611151, LOC104612648, LOC104611340, LOC104587456, LOC104592236, LOC109115540, LOC104611932
Mixed, incl. Other types of O-glycan biosynthesis, and Positive regulation of isoprenoid metabolic process: LOC104588162, LOC104588180, LOC104589446, LOC104589196, LOC104592984, LOC104588480, LOC104588506, LOC104588571, LOC104591607, LOC104593892, LOC104592067, LOC104597030, LOC104597586, LOC104597684, LOC104595749, LOC104595508, LOC104599442, LOC104601422, LOC104598393, LOC104600818, LOC104603944, LOC104604501, LOC104606467, LOC104605418, LOC104607683, LOC104611151, LOC104611340, LOC104587456, LOC104592236, LOC104611932
